Organism: Eucalyptus grandis
Source: MapMan bin assignment (PLAZA 5.0)

Topoisomerase-VI complex (4):
- Eucgr.E00781
- Eucgr.K00479
- LOC104414204 (type 2 DNA topoisomerase 6 subunit B-like)
- LOC104456431 (DNA-binding protein RHL1)

Accessory protein (1):
LOC104417056

Accessory protein (1):
LOC104439719

Accessory protein (5):
- Eucgr.D02400
- Eucgr.D02408
- Eucgr.D02411
- LOC104442102 (putative recombination initiation defects 3)
- LOC104442198 (disease resistance protein RUN1)

Accessory protein (1):
LOC104434106

MapMan bin: Cell cycle organisation > mitosis and meiosis > meiotic recombination > meiotic double strand break initiation
Identifier: 13.3.5.2
Parent bin: Cell cycle organisation > mitosis and meiosis > meiotic recombination
Child terms with annotated genes: Cell cycle organisation > mitosis and meiosis > meiotic recombination > meiotic double strand break initiation > meiotic topoisomerase-VI complex (4); Cell cycle organisation > mitosis and meiosis > meiotic recombination > meiotic double strand break initiation > accessory protein (PRD1/MEI1) (1); Cell cycle organisation > mitosis and meiosis > meiotic recombination > meiotic double strand break initiation > accessory protein (PRD2/MEI4) (1); Cell cycle organisation > mitosis and meiosis > meiotic recombination > meiotic double strand break initiation > accessory protein (PRD3/PAIR1) (5); Cell cycle organisation > mitosis and meiosis > meiotic recombination > meiotic double strand break initiation > accessory protein (DFO) (1)
